Organism: Halostagnicola larsenii XH-48. Proteins placed by automatic annotation (unreviewed entries).

Sub-pathway: 1,4-dihydroxy-2-naphthoate from chorismate
Step 2 of 7: 2-succinyl-5-enolpyruvyl-6-hydroxy-3-cyclohexene-1-carboxylic-acid synthase (EC 2.2.1.9). Genes: menD (HALLA_11540, W0JQ47)
  isochorismate + 2-oxoglutarate + H(+) = 5-enolpyruvoyl-6-hydroxy-2-succinyl-cyclohex-3-ene-1-carboxylate + CO2 [RHEA:25593]
Step 4 of 7: o-succinylbenzoate synthase (EC 4.2.1.113). Genes: menC (HALLA_11520, W0JLD7)
  (1R,6R)-6-hydroxy-2-succinyl-cyclohexa-2,4-diene-1-carboxylate = 2-succinylbenzoate + H2O [RHEA:10196]
Step 6 of 7: 1,4-dihydroxy-2-naphthoyl-CoA synthase (EC 4.1.3.36). Genes: menB (HALLA_11530, W0JKY8)
  2-succinylbenzoyl-CoA + H(+) = 1,4-dihydroxy-2-naphthoyl-CoA + H2O [RHEA:26562]

Pathway: 1,4-dihydroxy-2-naphthoate biosynthesis (quinol/quinone metabolism) in Halostagnicola larsenii XH-48.
